A KEGG organism pathway
Organism: Mesomycoplasma moatsii (Prokaryotes > Bacteria > Mycoplasmatota > Mesomycoplasma)
The steps and any description are KEGG's general ones. This genome's genes are matched to them by orthology.
Only part of this genome's gene assignments is listed here.

## Genes
- rplA (V5E84_00985): large subunit ribosomal protein L1 [K02863]
- rplJ (V5E84_02675): large subunit ribosomal protein L10 [K02864]
- rplK (V5E84_00980): large subunit ribosomal protein L11 [K02867]
- rplN (V5E84_01495): large subunit ribosomal protein L14 [K02874]
- rplO (V5E84_01455): large subunit ribosomal protein L15 [K02876]
- rplP (V5E84_01510): large subunit ribosomal protein L16 [K02878]
- rplQ (V5E84_01410): large subunit ribosomal protein L17 [K02879]
- rplR (V5E84_01465): large subunit ribosomal protein L18 [K02881]
- rplT (V5E84_01185): large subunit ribosomal protein L20 [K02887]
- rplU (V5E84_02375): large subunit ribosomal protein L21 [K02888]
- rplV (V5E84_01520): large subunit ribosomal protein L22 [K02890]
- rplW (V5E84_01535): large subunit ribosomal protein L23 [K02892]
- rplX (V5E84_01490): large subunit ribosomal protein L24 [K02895]
- rpmA (V5E84_02380): large subunit ribosomal protein L27 [K02899]
- rpmB (V5E84_03280): large subunit ribosomal protein L28 [K02902]
- rplC (V5E84_01545): large subunit ribosomal protein L3 [K02906]
- rpmE (V5E84_00595): large subunit ribosomal protein L31 [K02909]
- rpmF (V5E84_00030): large subunit ribosomal protein L32 [K02911]
- rpmG (V5E84_00590): large subunit ribosomal protein L33 [K02913]
- rpmG (V5E84_02540): large subunit ribosomal protein L33 [K02913]
- rpmH (V5E84_02575): large subunit ribosomal protein L34 [K02914]
- rpmI (V5E84_01180): large subunit ribosomal protein L35 [K02916]
- rpmJ (V5E84_01430): large subunit ribosomal protein L36 [K02919]
- rplE (V5E84_01485): large subunit ribosomal protein L5 [K02931]
- rplL (V5E84_02670): large subunit ribosomal protein L7/L12 [K02935]
- rplI (V5E84_01935): large subunit ribosomal protein L9 [K02939]
- rpsK (V5E84_01420): small subunit ribosomal protein S11 [K02948]
- rpsL (V5E84_01235): small subunit ribosomal protein S12 [K02950]
- rpsM (V5E84_01425): small subunit ribosomal protein S13 [K02952]
- rpsO (V5E84_00995): small subunit ribosomal protein S15 [K02956]
- rpsQ (V5E84_01500): small subunit ribosomal protein S17 [K02961]
- rpsR (V5E84_00220): small subunit ribosomal protein S18 [K02963]
- rpsS (V5E84_01525): small subunit ribosomal protein S19 [K02965]
- rpsB (V5E84_00600): small subunit ribosomal protein S2 [K02967]
- rpsC (V5E84_01515): small subunit ribosomal protein S3 [K02982]
- rpsD (V5E84_02760): small subunit ribosomal protein S4 [K02986]
- rpsF (V5E84_00230): small subunit ribosomal protein S6 [K02990]
- rpsG (V5E84_01240): small subunit ribosomal protein S7 [K02992]
- rpsH (V5E84_01475): small subunit ribosomal protein S8 [K02994]
- rpsI (V5E84_00865): small subunit ribosomal protein S9 [K02996]

Name of this pathway: Ribosome - Mesomycoplasma moatsii
KEGG pathway mmoa03010
Class: Genetic Information Processing > Translation
